Pentose phosphate pathway in Leuconostoc fallax

Class: Carbohydrate degradation. Proteins placed by automatic annotation (unreviewed entries).

Sub-pathway: D-ribose 5-phosphate from D-ribulose 5-phosphate (non-oxidative stage)
Step 1 of 1: ribose-5-phosphate isomerase (EC 5.3.1.6). Genes: rpiA (C5L23_000128, A0A4R5N994), rpiA (C5L23_000760, A0A4R5NAQ7)
  aldehydo-D-ribose 5-phosphate = D-ribulose 5-phosphate [RHEA:14657]

Sub-pathway: D-ribulose 5-phosphate from D-glucose 6-phosphate (oxidative stage)
Step 1 of 3: glucose-6-phosphate dehydrogenase (NADP(+)) (EC 1.1.1.49); glucose-6-phosphate dehydrogenase [NAD(P)(+)] (EC 1.1.1.363). Genes: zwf (C5L23_000708, A0A4R5N9H4)
  D-glucose 6-phosphate + NADP(+) = 6-phospho-D-glucono-1,5-lactone + NADPH + H(+) [RHEA:15841]
Step 3 of 3: phosphogluconate dehydrogenase (NADP(+)-dependent, decarboxylating) (EC 1.1.1.44). Genes: C5L23_001168 (A0A4R5N9W6)
  6-phospho-D-gluconate + NADP(+) = D-ribulose 5-phosphate + CO2 + NADPH [RHEA:10116]
